# Amino sugar and nucleotide sugar metabolism - Xylocopilactobacillus apicola
KEGG pathway xap00520
Organism: Xylocopilactobacillus apicola (Prokaryotes > Bacteria > Bacilli > Xylocopilactobacillus)
Derived from the reference map by orthology, which does not show that the pathway is active here.
Class: Metabolism > Glycan biosynthesis and metabolism

UDP-MurNAc biosynthesis, Fru-6P => UDP-MurNAc (module M00995, complete in this genome):
1) D-Fructose 6-phosphate => D-Glucosamine 6-phosphate. L-Glutamine + D-Fructose 6-phosphate <=> L-Glutamate + D-Glucosamine 6-phosphate (R00768, EC 2.6.1.16). Catalysed by glutamine---fructose-6-phosphate transaminase (isomerizing): glmS (XA3_20240).
2) D-Glucosamine 6-phosphate <=> alpha-D-Glucosamine 1-phosphate. alpha-D-Glucosamine 1-phosphate <=> D-Glucosamine 6-phosphate (R02060, EC 5.4.2.10). Catalysed by phosphoglucosamine mutase: glmM (XA3_11970).
3) alpha-D-Glucosamine 1-phosphate => N-Acetyl-alpha-D-glucosamine 1-phosphate. Acetyl-CoA + alpha-D-Glucosamine 1-phosphate <=> CoA + N-Acetyl-alpha-D-glucosamine 1-phosphate (R05332, EC 2.3.1.157). Catalysed by bifunctional UDP-N-acetylglucosamine pyrophosphorylase / glucosamine-1-phosphate N-acetyltransferase: glmU (XA3_08810).
4) N-Acetyl-alpha-D-glucosamine 1-phosphate => UDP-N-acetyl-alpha-D-glucosamine. UTP + N-Acetyl-alpha-D-glucosamine 1-phosphate <=> Diphosphate + UDP-N-acetyl-alpha-D-glucosamine (R00416, EC 2.7.7.23). Catalysed by bifunctional UDP-N-acetylglucosamine pyrophosphorylase / glucosamine-1-phosphate N-acetyltransferase: glmU.
5) UDP-N-acetyl-alpha-D-glucosamine => UDP-N-acetyl-3-(1-carboxyvinyl)-D-glucosamine. Phosphoenolpyruvate + UDP-N-acetyl-alpha-D-glucosamine <=> UDP-N-acetyl-3-(1-carboxyvinyl)-D-glucosamine + Orthophosphate (R00660, EC 2.5.1.7). Catalysed by UDP-N-acetylglucosamine 1-carboxyvinyltransferase: murA (XA3_09100).
6) UDP-N-acetyl-3-(1-carboxyvinyl)-D-glucosamine => UDP-N-acetylmuramate. UDP-N-acetylmuramate + NAD+ <=> UDP-N-acetyl-3-(1-carboxyvinyl)-D-glucosamine + NADH + H+ (R03191, EC 1.3.1.98). Catalysed by UDP-N-acetylmuramate dehydrogenase: murB (XA3_12050). Alternatively: UDP-N-acetylmuramate + NADP+ <=> UDP-N-acetyl-3-(1-carboxyvinyl)-D-glucosamine + NADPH + H+ (R03192, EC 1.3.1.98). Catalysed by UDP-N-acetylmuramate dehydrogenase: murB.

UDP-Glc biosynthesis, Glc => UDP-Glc (module M00549, complete in this genome):
1) alpha-D-Glucose => alpha-D-Glucose 6-phosphate. ATP + alpha-D-Glucose <=> ADP + alpha-D-Glucose 6-phosphate (R01786, EC 2.7.1.2). Catalysed by glucokinase: XA3_08380, glcK (XA3_16200).
2) alpha-D-Glucose 6-phosphate <=> D-Glucose 1-phosphate. D-Glucose 1-phosphate <=> alpha-D-Glucose 6-phosphate (R00959, EC 5.4.2.2). Catalysed by phosphoglucomutase: XA3_04010.
3) D-Glucose 1-phosphate <=> UDP-glucose. UTP + D-Glucose 1-phosphate <=> Diphosphate + UDP-glucose (R00289, EC 2.7.7.9). Catalysed by UTP--glucose-1-phosphate uridylyltransferase: XA3_08620.

Further reactions:
- D-Fructose 6-phosphate <=> D-Mannose 6-phosphate. D-Mannose 6-phosphate <=> D-Fructose 6-phosphate (R00772, EC 5.3.1.8). Catalysed by mannose-6-phosphate isomerase: pmi (XA3_17560).
- UDP-glucose <=> UDP-alpha-D-galactose (R00291, EC 5.1.3.2). Catalysed by UDP-glucose 4-epimerase: galE1 (XA3_02700), XA3_16850.
- D-Glucosamine 6-phosphate => D-Fructose 6-phosphate. D-Glucosamine 6-phosphate + H2O <=> D-Fructose 6-phosphate + Ammonia (R00765, EC 3.5.99.6). Catalysed by glucosamine-6-phosphate deaminase: nagB (XA3_13710).
- UDP-N-acetyl-alpha-D-glucosamine <=> UDP-N-acetyl-D-mannosamine (R00420, EC 5.1.3.14). Catalysed by UDP-N-acetylglucosamine 2-epimerase (non-hydrolysing): wecB (XA3_08540).
- N-Acetyl-D-glucosamine 6-phosphate => D-Glucosamine 6-phosphate. N-Acetyl-D-glucosamine 6-phosphate + H2O <=> D-Glucosamine 6-phosphate + Acetate (R02059, EC 3.5.1.25). Catalysed by N-acetylglucosamine-6-phosphate deacetylase: XA3_13090.
- N-Acetyl-D-glucosamine => N-Acetyl-D-glucosamine 6-phosphate. Protein N(pi)-phospho-L-histidine + N-Acetyl-D-glucosamine <=> Protein histidine + N-Acetyl-D-glucosamine 6-phosphate (R05199, EC 2.7.1.193). Catalysed by sugar PTS system EIIA component: XA3_01710, yedE (XA3_21040).
- Chitobiose => N-Acetyl-D-glucosamine. Chitobiose + H2O <=> 2 N-Acetyl-D-glucosamine (R00022, EC 3.2.1.52). Catalysed by beta-N-acetylhexosaminidase: XA3_13870.
- N-Acetylmuramic acid 6-phosphate <=> N-Acetyl-D-glucosamine 6-phosphate. (R)-Lactate + N-Acetyl-D-glucosamine 6-phosphate <=> N-Acetylmuramic acid 6-phosphate + H2O (R08555, EC 4.2.1.126). Catalysed by N-acetylmuramic acid 6-phosphate etherase: murQ2 (XA3_16980).
- N-Acetylmuramate => N-Acetylmuramic acid 6-phosphate. N-Acetylmuramate + Protein N(pi)-phospho-L-histidine <=> N-Acetylmuramic acid 6-phosphate + Protein histidine (R08559, EC 2.7.1.192). Catalysed by sugar PTS system EIIA component: XA3_01710, yedE.
- alpha-D-Glucose 6-phosphate <=> beta-D-Fructose 6-phosphate (R02740, EC 5.3.1.9). Catalysed by glucose-6-phosphate isomerase: pgi (XA3_11930).
- alpha-D-Glucose 6-phosphate <=> D-Fructose 6-phosphate (R13199, EC 5.3.1.9). Catalysed by glucose-6-phosphate isomerase: pgi.
- D-Mannose => D-Mannose 6-phosphate. Protein N(pi)-phospho-L-histidine + D-Mannose <=> Protein histidine + D-Mannose 6-phosphate (R02630, EC 2.7.1.191). Catalysed by mannose PTS system EIIA component: XA3_01530, XA3_13390, XA3_14190; mannose PTS system EIIC component: XA3_01550, XA3_13410; mannose PTS system EIID component: XA3_01560, PTS-EII_2 (XA3_13400).
- D-Fructose => D-Fructose 6-phosphate. ATP + D-Fructose <=> ADP + D-Fructose 6-phosphate (R00760, EC 2.7.1.4). Catalysed by fructokinase: XA3_05090, XA3_10220.
- D-Glucose => alpha-D-Glucose 6-phosphate. Protein N(pi)-phospho-L-histidine + D-Glucose <=> Protein histidine + alpha-D-Glucose 6-phosphate (R02738, EC 2.7.1.199). Catalysed by sugar PTS system EIIA component: XA3_01710, yedE.

Modules complete in this genome:
- UDP-Glc biosynthesis, Glc => UDP-Glc (M00549)
- UDP-GlcNAc biosynthesis, prokaryotes, Fru-6P => UDP-GlcNAc (M00909)
- UDP-MurNAc biosynthesis, Fru-6P => UDP-MurNAc (M00995)
